A KEGG organism pathway
Organism: Pyrobaculum aerophilum (Prokaryotes > Archaea > Thermoproteota > Pyrobaculum)
Genes are placed on KEGG's reference pathway by orthology. The organism may not use every step.

## Genes
  PAE2201: conserved hypothetical protein [K14561]
  PAE3232: nop family pre-rRNA processing protein [K14564]
  PAE3031: conserved hypothetical protein [K11130]
  PAE1979: conserved hypothetical protein [K14568; EC 2.1.1.260]
  PAE3626: conserved hypothetical protein [K06943]
  PAE1653: conserved hypothetical protein [K07562]
  PAE3097: translation initiation factor aIF-6 [K03264]
  PAE2209: conserved hypothetical protein [K14574]
  PAE2972: conserved hypothetical protein [K18532; EC 2.7.4.3]
  PAE3474: conserved hypothetical protein [K07178; EC 2.7.11.1]
  PAE0680: conserved hypothetical protein [K07179; EC 2.7.11.1]

Name of this pathway: Ribosome biogenesis in eukaryotes - Pyrobaculum aerophilum
KEGG pathway pai03008
Class: Genetic Information Processing > Translation

Ribosomes are the cellular factories responsible for making proteins. In eukaryotes, ribosome biogenesis involves the production and correct assembly of four rRNAs and about 80 ribosomal proteins. It requires hundreds of factors not present in the mature particle. In the absence of these proteins, ribosome biogenesis is stalled and cell growth is terminated even under optimal growth conditions. The primary pre-rRNA transcript is assembled into the 90S pre-ribosome, which contains both 40S and 60S assembly factors. Within this complex, the pre-rRNA is cleaved. pre-60S ribosomes are subjected to several sequential processing steps in the nucleoplasm involving numerous assembly intermediates before it is exported to the cytoplasm and matured into the 60S ribosomal subunit. The pre-40S ribosome is matured to the small ribosomal subunit in the cytoplasm by cleavage.
